Starch and sucrose metabolism in Prevotella bergensis DSM 17361
Subsystem of AGORA2 Prevotella bergensis DSM 17361, a genome-scale metabolic model of Prevotella bergensis DSM 17361, version 2.01. It holds 12 reactions and 14 genes.
Reactions are grouped by the subsystem they have in other AGORA2 strains.

- Maltose + maltotriose → D-glucose + Maltotetraose in the cytoplasm. Amylomaltase (maltotriose) (EC 2.4.1.25), encoded by HMPREF0645_RS10110.
- H2O + alpha-Methyl-D-glucoside ⇌ D-glucose + methanol in the cytoplasm. beta-glucosidase (methyl-alpha-D-glucoside) (EC 3.2.1.21), encoded by HMPREF0645_RS04480 or HMPREF0645_RS11540 or HMPREF0645_RS11740 or HMPREF0645_RS05090 or HMPREF0645_RS10325 or HMPREF0645_RS06405 or HMPREF0645_RS11755.
- H2O + beta-Methylglucoside ⇌ D-glucose + methanol in the cytoplasm. beta-glucosidase (EC 3.2.1.21), encoded by HMPREF0645_RS04480 or HMPREF0645_RS11540 or HMPREF0645_RS05090 or HMPREF0645_RS11740 or HMPREF0645_RS10325 or HMPREF0645_RS06405 or HMPREF0645_RS11755.
- Maltose + Maltotetraose → D-glucose + maltopentaose in the cytoplasm. Amylomaltase (maltotetraose) (EC 2.4.1.25), encoded by HMPREF0645_RS10110.
- Maltose + maltopentaose → D-glucose + Maltohexaose in the cytoplasm. Amylomaltase (maltopentaose) (EC 2.4.1.25), encoded by HMPREF0645_RS10110.
- Maltose + Maltohexaose → D-glucose + maltoheptaose in the cytoplasm. Amylomaltase (maltohexaose) (EC 2.4.1.25), encoded by HMPREF0645_RS10110.
- cellobiose + H2O → 2 D-glucose in the cytoplasm. 1,4-beta-D-Glucan glucohydrolase (EC 3.2.1.21), encoded by HMPREF0645_RS11755 or HMPREF0645_RS06405 or HMPREF0645_RS10325 or HMPREF0645_RS05090 or HMPREF0645_RS11740 or HMPREF0645_RS11540 or HMPREF0645_RS04480.
- Glycogen + phosphate → D-Glucose 1-phosphate in the cytoplasm. glycogen phosphorylase, encoded by HMPREF0645_RS12040.
- H2O + Maltose → 2 D-glucose in the cytoplasm. Alpha-Glucosidase (EC 3.2.1.20), encoded by HMPREF0645_RS08495 or HMPREF0645_RS07130 or HMPREF0645_RS02450.
- Acetyl-CoA + Maltose ⇌ Acetyl-maltose + CoA in the cytoplasm. maltose O-acetyltransferase (EC 2.3.1.79), encoded by HMPREF0645_RS11590.
- D-Glucose 6-phosphate + UDPglucose → H+ + alpha,alpha-Trehalose 6-phosphate + UDP in the cytoplasm. alpha,alpha-trehalose-phosphate synthase (UDP-forming) (EC 2.4.1.15), encoded by HMPREF0645_RS05185.
- H2O + alpha,alpha-Trehalose 6-phosphate → phosphate + Trehalose in the cytoplasm. trehalose-phosphatase (EC 3.1.3.12), encoded by HMPREF0645_RS05185.